Organism: Lonicera japonica
Source: MapMan bin assignment (PLAZA 5.0)

Genes assigned to this bin (2):
- Lj7A461T42
- Lj9A719G54

MapMan bin: Protein biosynthesis > translation initiation > mRNA loading > eIF-iso4F unwinding complex > component eIF-iso4G
Identifier: 17.4.2.4.2
Parent bin: Protein biosynthesis > translation initiation > mRNA loading > eIF-iso4F unwinding complex
